Organism: Aerococcus tenax. Proteins placed by automatic annotation (unreviewed entries).

Sub-pathway: sirohydrochlorin from precorrin-2
Step 1 of 1: precorrin-2 dehydrogenase (EC 1.3.1.76). Genes: F6I34_02955 (A0A5N1BQ96)
  precorrin-2 + NAD(+) = sirohydrochlorin + NADH + 2 H(+) [RHEA:15613]

Pathway: siroheme biosynthesis (porphyrin-containing compound metabolism) in Aerococcus tenax.
